# ADGRD2
Organism: Homo sapiens
Evidence: text mining, prediction, high-throughput screens or automatic expansion of pathway diagrams; not curated as such by hand
Identifier: Q7Z7M1
Protein name: Adhesion G protein-coupled receptor D2

Text-mined or predicted regulation:
1. Transcription factors without a cited paper, each regulates transcription of ADGRD2: CTCF, EGR1, ESR1, HNF4A, TFAP2C, TP53 [PAZAR, DoRothEA confidence D]; NR2F1, SREBF2 [ReMap, DoRothEA confidence D]

Intercellular roles and location: adhesion, cell surface, extracellular, matrix adhesion, plasma membrane transmembrane, receptor, transmembrane